Target: Epg5
Organism: Rattus norvegicus (translated from human by orthology)
Identifier: A0A0G2JZ84

Regulation collected from pathway and interaction resources:
A0A0G2JSI8 regulates transcription of Epg5 [HTRIdb; PMID 20610535]
Binding partners, no direction known: Atf7ip [HPRD, SPIKE; PMID 15231748]